Organism: Carpinus fangiana
Source: MapMan bin assignment (PLAZA 5.0)

Genes assigned to this bin (9):
Cfa005107, Cfa015680, Cfa000949, Cfa000948, Cfa022229, Cfa021356, Cfa011925, Cfa006718, Cfa021993

MapMan bin: Multi-process regulation > UPR (Unfolded Protein Response) signalling > IRE1-bZIP60 pathway > regulatory mediator (SVB)
Identifier: 27.11.1.3
Parent bin: Multi-process regulation > UPR (Unfolded Protein Response) signalling > IRE1-bZIP60 pathway
